Glycerophospholipid metabolism in Variibacter gotjawalensis

Class: Membrane lipid metabolism. Proteins placed by automatic annotation (unreviewed entries).

Member: glycerol-3-phosphate dehydrogenase [NAD(P)(+)] (EC 1.1.1.94); glycerol-3-phosphate dehydrogenase (NAD(+)) (EC 1.1.1.8). Genes: gpsA (GJW-30_1_00043, A0A0S3PNI7)
  sn-glycerol 3-phosphate + NAD(+) = dihydroxyacetone phosphate + NADH + H(+) [RHEA:11092]
  sn-glycerol 3-phosphate + NADP(+) = dihydroxyacetone phosphate + NADPH + H(+) [RHEA:11096]
